MapMan bin: Protein modification > dephosphorylation > serine/threonine protein phosphatase superfamily > PPP Fe-Zn-dependent phosphatase families > PP2A phosphatase complexes > B1-type regulatory component
Species: Galdieria sulphuraria
Database: MapMan bin assignment (Mercator4 X4, Ensembl Plants 39)
Identifier: 18.10.1.1.2.3
Parent bin: Protein modification > dephosphorylation > serine/threonine protein phosphatase superfamily > PPP Fe-Zn-dependent phosphatase families > PP2A phosphatase complexes

Genes assigned to this bin (1):
- Gasu_27210 (protein phosphatase 2 (formerly 2A), regulatory subunit B')
